Pyridoxal 5'-phosphate salvage in Streptomyces himastatinicus ATCC 53653

Class: Cofactor metabolism. Proteins placed by automatic annotation (unreviewed entries).

Sub-pathway: pyridoxal 5'-phosphate from pyridoxine 5'-phosphate
Step 1 of 1: pyridoxal 5'-phosphate synthase (EC 1.4.3.5). Genes: pdxH (SSOG_04953, D9WEM4)
  pyridoxine 5'-phosphate + O2 = pyridoxal 5'-phosphate + H2O2 [RHEA:15149]
  pyridoxamine 5'-phosphate + O2 + H2O = pyridoxal 5'-phosphate + H2O2 + NH4(+) [RHEA:15817]
